Glycine biosynthesis in Devosia insulae DS-56

Class: Amino-acid biosynthesis. Proteins placed by automatic annotation (unreviewed entries).

Sub-pathway: glycine from L-serine
Step 1 of 1: glycine hydroxymethyltransferase (EC 2.1.2.1). Genes: glyA (VW23_004750, A0A1E5XIM4)
  (6R)-5,10-methylene-5,6,7,8-tetrahydrofolate + glycine + H2O = (6S)-5,6,7,8-tetrahydrofolate + L-serine [RHEA:15481]
